FAD biosynthesis in Streptomonospora litoralis

Class: Cofactor biosynthesis. Proteins placed by automatic annotation (unreviewed entries).

Sub-pathway: FAD from FMN
Step 1 of 1: FAD synthase (EC 2.7.7.2); riboflavin kinase (EC 2.7.1.26). Genes: ribF (EKD16_19055, A0A4P6Q8V8)
  FMN + ATP + H(+) = FAD + diphosphate [RHEA:17237]
  riboflavin + ATP = FMN + ADP + H(+) [RHEA:14357]
